Organism: Brassica oleracea
Source: MapMan bin assignment (PLAZA 5.0)

Genes assigned to this bin (2):
- BolC5t33226H
- BolC9t59562H

MapMan bin: Vesicle trafficking > post-Golgi trafficking > vesicle tethering > RAB5-RAB7-dependent pathway > RAB5 nucleotide exchange factor (VPS9)
Identifier: 22.3.4.5.2
Parent bin: Vesicle trafficking > post-Golgi trafficking > vesicle tethering > RAB5-RAB7-dependent pathway
